# Biosynthesis of enediyne antibiotics - Microbacterium lushaniae
KEGG pathway mlz01059
Organism: Microbacterium lushaniae (Prokaryotes > Bacteria > Actinomycetota > Microbacterium)
Derived from the reference map by orthology, which does not show that the pathway is active here.
Class: Metabolism > Metabolism of terpenoids and polyketides

Enediyne natural products are potent antitumor antibiotics produced by a variety of Actinomycetes. Enediyne has a unique structure consisting of three building blocks: aromatic, sugar and enediyne core. The enediyne core contains two acetylenic groups conjugated to a double bond in a 9- or 10-membered ring, and it is synthesized by an iterative type I polyketide synthase and other tailoring proteins. The 10-membered enediyne such as calicheamicin also contains an allylic trisulfide group, which acts as a trigger for diradical formation. This diagram shows the biosynthesis of C-1027, maduropeptin, neocarzinostatin, kedarcidin and calicheamicin. Some aromatic moieties are synthesized via iterative type I polyketide synthases, and others are derived from chorismate and aromatic amino acids such as tyrosine and azatyrosine. Finally, the aromatic and sugar building blocks are attached to the enediyne core by acyltransferases, condensation enzymes and glucosyltransferases.

Genes
F6J85_09555: epoxide hydrolase [K21159]
F6J85_14530: epoxide hydrolase 1 [K21159]
